Organism: Pseudomonas vancouverensis. Proteins placed by automatic annotation (unreviewed entries).

Sub-pathway: succinate from succinyl-CoA (ligase route)
Step 1 of 1: succinate--CoA ligase (ADP-forming) (EC 6.2.1.5); succinate--CoA ligase (GDP-forming) (EC 6.2.1.4). Genes: sucC (EIY72_29665, A0A1H2P1D6), sucD (EIY72_29660, A0A1H2P385)
  succinate + ATP + CoA = succinyl-CoA + ADP + phosphate [RHEA:17661]
  GTP + succinate + CoA = succinyl-CoA + GDP + phosphate [RHEA:22120]

Sub-pathway: fumarate from succinate (eukaryal route)
Step 1 of 1: succinate dehydrogenase (EC 1.3.5.1). Genes: EIY72_29690 (A0A1H2P2A5)
  a quinone + succinate = fumarate + a quinol [RHEA:40523]

Sub-pathway: (S)-malate from fumarate
Step 1 of 1: fumarate hydratase (EC 4.2.1.2). Genes: fumC (EIY72_13315, A0A1H2MFW3), fumC (EIY72_21355, A0A1H2P9Z0)
  (S)-malate = fumarate + H2O [RHEA:12460]

Sub-pathway: oxaloacetate from (S)-malate (quinone route)
Step 1 of 1: malate dehydrogenase (quinone) (EC 1.1.5.4). Genes: mqo (EIY72_17785, A0A1H2LZJ8), mqo (EIY72_15855, A0A1H2NAC0)
  (S)-malate + a quinone = a quinol + oxaloacetate [RHEA:46012]

Sub-pathway: isocitrate from oxaloacetate
Step 1 of 2: citrate synthase (unknown stereospecificity) (EC 2.3.3.16); citrate (Si)-synthase (EC 2.3.3.1). Genes: gltA (EIY72_29705, A0A1H2P1G6)
  oxaloacetate + acetyl-CoA + H2O = citrate + CoA + H(+) [RHEA:16845]
Step 1 of 2: citrate synthase (unknown stereospecificity) (EC 2.3.3.16); citrate (Si)-synthase (EC 2.3.3.1); 2-methylcitrate synthase (EC 2.3.3.5). Genes: EIY72_19990 (A0A1H2MN74)
  oxaloacetate + acetyl-CoA + H2O = citrate + CoA + H(+) [RHEA:16845]
  propanoyl-CoA + oxaloacetate + H2O = (2S,3S)-2-methylcitrate + CoA + H(+) [RHEA:23780]
Step 2 of 2: aconitate hydratase (EC 4.2.1.3). Genes: acnA (EIY72_19555, A0A1H2MPR7)
  citrate = D-threo-isocitrate [RHEA:10336]
Step 2 of 2: aconitate hydratase (EC 4.2.1.3); 2-methylisocitrate dehydratase (EC 4.2.1.99). Genes: acnB (EIY72_27230, A0A4R4JRP4)
  citrate = D-threo-isocitrate [RHEA:10336]
  (2S,3R)-3-hydroxybutane-1,2,3-tricarboxylate = 2-methyl-cis-aconitate + H2O [RHEA:17941]

Not placed at a step:
Other members. Genes: sdhD (EIY72_29695, A0A1H2P1F3)

Pathway: tricarboxylic acid cycle (carbohydrate metabolism) in Pseudomonas vancouverensis.
